EMBL GEMs Mastigocladopsis repens PCC 10914: Carbohydrates and related molecules
Organism: Mastigocladopsis repens PCC 10914
7 reactions and 3 genes.
The model file names no subsystems; reactions are grouped by the subsystem or pathway that their identifiers have in BiGG, VMH, KEGG or MetaCyc, so a group may be only a fragment of its pathway.

1. Aldehyde dehydrogenase  aminoacetaldehyde  NAD (ALDD31_1)
   H2O + Nicotinamide adenine dinucleotide + Aminoacetaldehyde → Glycine + H+ + Nicotinamide adenine dinucleotide - reduced  (cytosol)

2. Beta glucosidase  cellobiose (BG_CELLB), EC 3.2.1.21, 3.2.1.74
   H2O + Cellobiose → 2 D-Glucose  (extracellular space)
   Genes: WP_017317357.1

3. Beta glucosidase  methyl alpha D glucoside (BG_MADG), EC 3.2.1.21
   H2O + Alpha Methyl D glucoside → D-Glucose + Methanol  (extracellular space)
   Genes: WP_017317357.1

4. Beta glucosidase (BG_MBDG), EC 3.2.1.21
   H2O + Beta Methylglucoside → D-Glucose + Methanol  (extracellular space)
   Genes: WP_017317357.1

5. FORAMD, EC 3.5.1.49
   H2O + Formamide → Formate + Ammonium  (cytosol)
   Genes: WP_017315017.1

6. Inositol catabolic reactions  lumped (INSCR)
   ATP + 2-Inosose → ADP + Dihydroxyacetone phosphate + 2 H+ + Malonate semialdehyde  (cytosol)

7. B phosphoglucomutase (PGMT_B), EC 5.4.2.6
   Beta D glucose 6 phosphate ⇌ Beta D Glucose 1 phosphate  (cytosol)
   Genes: WP_017319415.1